# Taurine and hypotaurine metabolism - Thalassolituus oleivorans MIL-1
KEGG pathway tol00430
Organism: Thalassolituus oleivorans MIL-1 (Prokaryotes > Bacteria > other Gammaproteobacteria > Thalassolituus)
Derived from the reference map by orthology, which does not show that the pathway is active here.
Class: Metabolism > Metabolism of other amino acids

## Phosphate acetyltransferase-acetate kinase pathway, acetyl-CoA => acetate (module M00579, complete in this genome)
(1) Acetyl-CoA <=> Acetyl phosphate. Acetyl-CoA + Orthophosphate <=> CoA + Acetyl phosphate (R00230, EC 2.3.1.8). Catalysed by phosphate acetyltransferase: TOL_1525; phosphate acetyltransferase: TOL_1055.
(2) Acetyl phosphate <=> Acetate. ATP + Acetate <=> ADP + Acetyl phosphate (R00315, EC 2.7.2.1). Catalysed by acetate kinase: TOL_1056.

## Further reactions
  L-Glutamate => 2-Oxoglutarate. L-Glutamate + NAD+ + H2O <=> 2-Oxoglutarate + Ammonia + NADH + H+ (R00243, EC 1.4.1.2). Catalysed by glutamate dehydrogenase: TOL_1193.
  Taurine => 5-L-Glutamyl-taurine. (5-L-Glutamyl)-peptide + Taurine <=> Peptide + 5-L-Glutamyl-taurine (R01687, EC 2.3.2.2). Catalysed by gamma-glutamyltranspeptidase / glutathione hydrolase: TOL_0218.
  L-Alanine <=> Pyruvate. L-Alanine + NAD+ + H2O <=> Pyruvate + Ammonia + NADH + H+ (R00396, EC 1.4.1.1). Catalysed by alanine dehydrogenase: TOL_1466.

## Modules complete in this genome
  Phosphate acetyltransferase-acetate kinase pathway, acetyl-CoA => acetate (M00579)
